Pathway: Integrin signaling - Peromyscus leucopus (white-footed mouse)
KEGG pathway pleu04518
Organism: Peromyscus leucopus (white-footed mouse) (Eukaryotes > Animals > Mammals > Rodents)
Projected from a reference pathway through KEGG orthologs, so not all of it need apply to this organism.

[Interactions and regulation (reference wiring, genes placed by orthology)]
Lamc3 group (Lamc3, Lama2, Lama1, Lama3, Lama5, Lama4, Lamb1, Lamb2, Lamb3) activates the complex of Itgb1 + Itga3.
Vcam1 activates the complex of Itga9 + Itgb1.
Fn1 activates the complex of Itgb1 + Itga5.
Fn1 activates the complex of Itgav + Itgb1.
Col1a1 group (Col1a1, Col1a2, Col2a1, Col4a2, Col4a1, Col4a3, Col4a4, Col4a5, Col4a6, Col6a5, Col6a6, Col6a2, Col6a1, Col6a3, Col9a1, Col9a3, Col9a2, 114688889 [COL1A], 114688364 [COL2A], 114693565 [COL6A]) activates the complex of Itgb1 + Itga1.
Lamc3 group activates the complex of Itgb1 + Itga1.
Col1a1 group activates the complex of Itga2 + Itgb1.
Lamc3 group activates the complex of Itga2 + Itgb1.
Chad activates the complex of Itga2 + Itgb1.
Reln activates the complex of Itgb1 + Itga3.
Comp group (Comp, Thbs2, Thbs3, Thbs4, Thbs1, 114682147 [THBS2S]) activates the complex of Itgb1 + Itga3.
Lamc3 group activates the complex of Itgb1 + Itga6.
Spp1 activates the complex of Itga9 + Itgb1.
Tnxb/Tnc activates the complex of Itga9 + Itgb1.
Vcam1 activates the complex of Itgb1 + Itga4.
Madcam1 activates the complex of Itgb1 + Itga4.
114683440 [CDH1] activates the complex of Itgae + Itgb7.
Icam1/Icam2 activates the complex of Itgal + Itgb2/114700344 [ITGB2].
C3 activates the complex of 114704404 [ITGAM] + Itgb2/114700344 [ITGB2].
Icam1 activates the complex of 114704404 [ITGAM] + Itgb2/114700344 [ITGB2].
Fga/Fgb/Fgg activates the complex of 114704404 [ITGAM] + Itgb2/114700344 [ITGB2].
Fn1 activates the complex of Itga8 + Itgb1.
Vtn activates the complex of Itga8 + Itgb1.
Tnxb/Tnc activates the complex of Itga8 + Itgb1.
Fbn1 activates the complex of Itgb1 + Itga5.
Dspp activates the complex of Itgb1 + Itga5.
Spp1 activates the complex of Itgb1 + Itga5.
Comp group activates the complex of Itgb1 + Itga5.
Spp1 activates the complex of Itgav + Itgb1.
Vtn activates the complex of Itgav + Itgb1.
Vtn activates the complex of Itgav + Itgb3.
Fn1 activates the complex of Itgav + Itgb3.
Vwf activates the complex of Itgav + Itgb3.
Spp1 activates the complex of Itgav + Itgb3.
Col1a1 group activates the complex of Itga10 + Itgb1.
Col1a1 group activates the complex of Itga11 + Itgb1.
Lamc3 group activates the complex of Itgb1 + Itga7.
Lamc3 group activates the complex of Itga6 + Itgb4.
Fn1 activates the complex of Itga4 + Itgb7.
Fn1 activates the complex of Itgb1 + Itga4.
Spp1 activates the complex of Itgb1 + Itga4.
Comp group activates the complex of Itgb1 + Itga4.
Madcam1 activates the complex of Itga4 + Itgb7.
Vcam1 activates the complex of Itga4 + Itgb7.
C3 activates the complex of 114704405 [ITGAX] + Itgb2/114700344 [ITGB2].
Icam1 activates the complex of 114704405 [ITGAX] + Itgb2/114700344 [ITGB2].
Fga/Fgb/Fgg activates the complex of 114704405 [ITGAX] + Itgb2/114700344 [ITGB2].
Vcam1 activates the complex of 114704406 [ITGAD] + Itgb2/114700344 [ITGB2].
Fga/Fgb/Fgg activates the complex of 114704406 [ITGAD] + Itgb2/114700344 [ITGB2].
The complex of Npnt + Frem1/Frem2 + Fras1 activates the complex of Itga8 + Itgb1.
Fn1 activates the complex of Itga2b + Itgb3.
Vwf activates the complex of Itga2b + Itgb3.
Comp group activates the complex of Itga2b + Itgb3.
Fga/Fgb/Fgg activates the complex of Itga2b + Itgb3.
Comp group activates the complex of Itgav + Itgb3.
Vtn activates the complex of Itgav + Itgb5.
Ibsp activates the complex of Itgav + Itgb5.
Spp1 activates the complex of Itgav + Itgb5.
Dmp1 activates the complex of Itgav + Itgb3.
Fga/Fgb/Fgg activates the complex of Itgav + Itgb3.
Tgfb1 activates the complex of Itgav + Itgb5.
Spp1 activates the complex of Itga4 + Itgb7.
Fn1 activates the complex of 114704406 [ITGAD] + Itgb2/114700344 [ITGB2].
Vtn activates the complex of Itga2b + Itgb3.
Fn1 activates the complex of Itgb6 + Itgav.
Tnxb/Tnc activates the complex of Itgb6 + Itgav.
Fn1 activates the complex of Itgb8 + Itgav.
Dspp activates the complex of Itgb6 + Itgav.
Tgfb1 activates the complex of Itgb6 + Itgav.
Tgfb1 activates the complex of Itgb8 + Itgav.
Chad group (Lamc3, Chad, Col1a1, Col1a2, Col2a1, Col4a2, Col4a1, Col4a3, Col4a4, Col4a5, Col4a6, Col6a5, Col6a6, Col6a2, Col6a1, Col6a3, Col9a1, Col9a3, Col9a2, Comp, Thbs2, Thbs3, Thbs4, Frem1, Frem2, Dmp1, Dspp, Fbn1, Fga, Fgb, Fgg, Fn1, Npnt, Lama2, Lama1, Tnxb, Tnc, Ibsp, Icam1, Icam2, Lama3, Lama5, Lama4, Lamb1, Lamb2, Lamb3, Reln, Spp1, Tgfb1, Thbs1, C3, Vcam1, Vtn, Vwf, Fras1, Madcam1, 114688889 [COL1A], 114688364 [COL2A], 114693565 [COL6A], 114682147 [THBS2S], 114683440 [CDH1]) activates the complex of Itgb1 group (Itgb1, Itgb2, Itgb3, Itgb4, Itgb5, Itgb6, Itgb7, Itgb8, 114700344 [ITGB2]) + Itga11 group (Itga11, Itga6, Itga1, Itga2, Itga2b, Itga3, Itga4, Itga5, Itga7, Itga9, Itgae, Itgal, Itgav, Itga10, Itga8, 114704406 [ITGAD], 114704404 [ITGAM], 114704405 [ITGAX]).
The complex of Itgb1 group + Itga11 group activates Flna/Flnb, Tln2/Tln1, Vcl, Pxn, Actn4/Actn1, Fermt2/Fermt1/Fermt3, the complex of Parvb/Parvg/Parva + Lims2/Lims1 + Ilk, Ptk2 and Src.
Pxn activates Actg1/Actb/114684256 [ACTB_G1].
Vcl activates Actg1/Actb/114684256 [ACTB_G1].
Tln2/Tln1 activates Actg1/Actb/114684256 [ACTB_G1].
Flna/Flnb activates Actg1/Actb/114684256 [ACTB_G1].
The complex of Parvb/Parvg/Parva + Lims2/Lims1 + Ilk activates Actg1/Actb/114684256 [ACTB_G1] and Arhgef6.
Arhgef6 activates Rac1/Rac2/Rac3 and Cdc42/114691309 [CDC42]/114701275 [CDC42].
Cdc42/114691309 [CDC42]/114701275 [CDC42] indirectly activates Actg1/Actb/114684256 [ACTB_G1].
Rac1/Rac2/Rac3 indirectly activates Actg1/Actb/114684256 [ACTB_G1].
Actn4/Actn1 activates Actg1/Actb/114684256 [ACTB_G1].
Src activates Pik3r2 group (Pik3r2, Pik3r1, Pik3r3, Pik3cd, Pik3cb, Pik3ca).
Pik3r2 group indirectly activates Akt2/Akt3/Akt1.
Akt2/Akt3/Akt1 activates Mtor by phosphorylation.
Ptk2 activates Pik3r2 group.
Ilk inhibits Gsk3b by phosphorylation.
Ilk activates Akt2/Akt3/Akt1 by phosphorylation.
Gsk3b inhibits Ctnnb1 by phosphorylation.
Ctnnb1 indirectly activates Ccnd1/Ccnd2/Ccnd3.
Egf group (Egf, Vegfc, Vegfd, Hgf, Igf1, Pdgfa, Pdgfb, Pgf, Pdgfc, Pdgfd, Vegfa, Vegfb) activates Egfr group (Egfr, Erbb2, Flt1, Flt4, Igf1r, Kdr, Met, Pdgfra, Pdgfrb).
Egfr group binds Nck2.
Nck2 binds Lims2/Lims1.

[Genes]
Pik3cd (114684032): LOW QUALITY PROTEIN: phosphatidylinositol 4,5-bisphosphate 3-kinase catalytic subunit delta isoform [K00922; EC 2.7.1.153]
Pik3cb (114693559): phosphatidylinositol 4,5-bisphosphate 3-kinase catalytic subunit beta isoform [K00922; EC 2.7.1.153]
Pik3ca (114695335): phosphatidylinositol 4,5-bisphosphate 3-kinase catalytic subunit alpha isoform [K00922; EC 2.7.1.153]
Ctnnb1 (114681270): catenin beta-1 isoform X1 [K02105]
Pik3r2 (114688966): phosphatidylinositol 3-kinase regulatory subunit beta isoform X1 [K02649]
Pik3r1 (114703850): phosphatidylinositol 3-kinase regulatory subunit alpha isoform X1 [K02649]
Pik3r3 (114706924): phosphatidylinositol 3-kinase regulatory subunit gamma isoform X1 [K02649]
Gsk3b (114701479): glycogen synthase kinase-3 beta isoform X1 [K03083; EC 2.7.11.26]
Vwf (114708777): LOW QUALITY PROTEIN: von Willebrand factor [K03900]
Fga (114682941): fibrinogen alpha chain [K03903]
Fgb (114682942): fibrinogen beta chain [K03904]
Fgg (114682943): fibrinogen gamma chain [K03905]
C3 (114686534): complement C3 isoform X1 [K03990]
Egf (114682692): pro-epidermal growth factor [K04357]
Pdgfa (114682214): platelet-derived growth factor subunit A [K04359]
Egfr (114705532): epidermal growth factor receptor isoform X1 [K04361; EC 2.7.10.1]
Pdgfra (114683759): platelet-derived growth factor receptor alpha isoform X1 [K04363; EC 2.7.10.1]
Rac1 (114707535): ras-related C3 botulinum toxin substrate 1 isoform X1 [K04392]
114691309: cell division control protein 42 homolog [K04393]
Cdc42 (114697206): cell division control protein 42 homolog isoform X1 [K04393]
114701275: cell division control protein 42 homolog [K04393]
Flna (114706253): filamin-A isoform X1 [K04437]
Akt2 (114681524): RAC-beta serine/threonine-protein kinase isoform X1 [K04456; EC 2.7.11.1]
Akt3 (114690660): RAC-gamma serine/threonine-protein kinase isoform X1 [K04456; EC 2.7.11.1]
Akt1 (114703046): RAC-alpha serine/threonine-protein kinase [K04456; EC 2.7.11.1]
Ccnd1 (114694498): G1/S-specific cyclin-D1 isoform X2 [K04503]
114682147: LOW QUALITY PROTEIN: thrombospondin-4 [K04659]
Comp (114682847): LOW QUALITY PROTEIN: cartilage oligomeric matrix protein [K04659]
Thbs2 (114691337): thrombospondin-2 [K04659]
Thbs3 (114707893): LOW QUALITY PROTEIN: thrombospondin-3 [K04659]
Thbs4 (114709186): LOW QUALITY PROTEIN: thrombospondin-4 [K04659]
Erbb2 (114706940): receptor tyrosine-protein kinase erbB-2 [K05083; EC 2.7.10.1]
Igf1r (114695462): insulin-like growth factor 1 receptor [K05087; EC 2.7.10.1]
Pdgfrb (114707365): LOW QUALITY PROTEIN: platelet-derived growth factor receptor beta [K05089; EC 2.7.10.1]
Flt1 (114699134): vascular endothelial growth factor receptor 1 [K05096; EC 2.7.10.1]
Flt4 (114681497): LOW QUALITY PROTEIN: vascular endothelial growth factor receptor 3 [K05097; EC 2.7.10.1]
Kdr (114683507): vascular endothelial growth factor receptor 2 [K05098; EC 2.7.10.1]
Met (114694721): hepatocyte growth factor receptor isoform X1 [K05099; EC 2.7.10.1]
Vegfa (114705300): vascular endothelial growth factor A isoform X1 [K05448]
Vegfc (114683909): vascular endothelial growth factor C [K05449]
Vegfd (114705711): vascular endothelial growth factor D isoform X1 [K05449]
Pdgfc (114700491): platelet-derived growth factor C isoform X1 [K05450]
Pdgfd (114708007): platelet-derived growth factor D isoform X1 [K05450]
Igf1 (114700619): insulin-like growth factor I isoform X2 [K05459]
Hgf (114687327): LOW QUALITY PROTEIN: hepatocyte growth factor [K05460]
Lamb1 (114708454): laminin subunit beta-1 [K05636]
Lama2 (114698613): laminin subunit alpha-2 isoform X1 [K05637]
Lama1 (114704074): LOW QUALITY PROTEIN: laminin subunit alpha-1 [K05637]
114683440: cadherin 1, type 1, E-cadherin [K05689]
Actg1 (114680598): LOW QUALITY PROTEIN: actin, cytoplasmic 2 [K05692]
114684256: actin, cytoplasmic 2-like [K05692]
Actb (114705499): actin, cytoplasmic 1 [K05692]
Actn4 (114684682): alpha-actinin-4 isoform X3 [K05699]
Actn1 (114697781): alpha-actinin-1 isoform X1 [K05699]
Vcl (114700210): vinculin isoform X1 [K05700]
Src (114681835): proto-oncogene tyrosine-protein kinase Src isoform X1 [K05704; EC 2.7.10.2]
Fn1 (114693605): LOW QUALITY PROTEIN: fibronectin [K05717]
Itgal (114704367): integrin alpha-L isoform X1 [K05718]
Itgb1 (114705780): integrin beta-1 isoform X1 [K05719]
Ptk2 (114704659): focal adhesion kinase 1 isoform X1 [K05725; EC 2.7.10.2]
Arhgef6 (114707232): rho guanine nucleotide exchange factor 6 isoform X1 [K05729]
Pxn (114682605): paxillin isoform X1 [K05760]
114688889: collagen type I alpha [K06236]
Col1a1 (114692897): collagen alpha-1(I) chain isoform X1 [K06236]
Col1a2 (114693444): LOW QUALITY PROTEIN: collagen alpha-2(I) chain [K06236]
Col4a2 (114695104): collagen alpha-2(IV) chain isoform X1 [K06237]
Col4a1 (114695105): collagen alpha-1(IV) chain isoform X1 [K06237]
Col4a3 (114696435): collagen alpha-3(IV) chain [K06237]
Col4a4 (114696436): collagen alpha-4(IV) chain [K06237]
Col4a5 (114698332): collagen alpha-5(IV) chain isoform X1 [K06237]
Col4a6 (114698334): collagen alpha-6(IV) chain [K06237]
Col6a5 (114693506): collagen alpha-5(VI) chain [K06238]
114693565: LOW QUALITY PROTEIN: collagen alpha-4(VI) chain-like [K06238]
Col6a6 (114693566): LOW QUALITY PROTEIN: collagen alpha-6(VI) chain [K06238]
Col6a2 (114696517): collagen alpha-2(VI) chain isoform X1 [K06238]
Col6a1 (114696519): collagen alpha-1(VI) chain [K06238]
Col6a3 (114700691): collagen alpha-3(VI) chain isoform X1 [K06238]
Lama3 (114698155): LOW QUALITY PROTEIN: laminin subunit alpha-3 [K06240]
Lama5 (114704204): LOW QUALITY PROTEIN: laminin subunit alpha-5 [K06240]
Lama4 (114696878): laminin subunit alpha-4 isoform X1 [K06241]
Lamb2 (114705208): LOW QUALITY PROTEIN: laminin subunit beta-2 [K06243]
Lamb3 (114702393): laminin subunit beta-3 [K06244]
Lamc3 (114703788): laminin subunit gamma-3 [K06247]
Chad (114692892): chondroadherin [K06248]
Reln (114707992): reelin isoform X3 [K06249; EC 3.4.21.-]
Spp1 (114691790): osteopontin isoform X1 [K06250]
Vtn (114691507): vitronectin [K06251]
Tnxb (114705857): tenascin-X isoform X12 [K06252]
Tnc (114709027): LOW QUALITY PROTEIN: tenascin [K06252]
Ibsp (114691862): integrin binding sialoprotein [K06253]
Tln2 (114689981): talin-2 [K06271]
Tln1 (114703205): LOW QUALITY PROTEIN: talin-1 [K06271]
Ilk (114683843): integrin-linked protein kinase isoform X1 [K06272; EC 2.7.11.1]
Parvb (114682753): beta-parvin isoform X1 [K06275]
Parvg (114682762): gamma-parvin [K06275]
Parva (114697593): alpha-parvin [K06275]
114704404: integrin alpha-M [K06461]
114704405: integrin alpha X [K06462]
Itgb2 (114696529): integrin beta-2 [K06464]
114700344: integrin beta-2-like protein isoform X1 [K06464]
Itga2b (114702233): LOW QUALITY PROTEIN: integrin alpha-IIb [K06476]
Itga1 (114703745): integrin alpha-1 [K06480]
Itga2 (114703016): LOW QUALITY PROTEIN: integrin alpha-2 [K06481]
Itga3 (114692904): integrin alpha-3 isoform X1 [K06482]
Itga4 (114703730): integrin alpha-4 [K06483]
Itga5 (114696602): integrin alpha-5 [K06484]
Itga6 (114704479): LOW QUALITY PROTEIN: integrin alpha-6 [K06485]
Itgav (114703598): integrin alpha-V isoform X1 [K06487]
Icam1 (114695207): intercellular adhesion molecule 1 isoform X1 [K06490]
Itgb3 (114702284): integrin beta-3 [K06493]
Icam2 (114690414): intercellular adhesion molecule 2 [K06523]
Itgae (114706328): integrin alpha-E [K06524]
Itgb4 (114707063): integrin beta-4 isoform X2 [K06525]
Vcam1 (114707430): vascular cell adhesion protein 1 [K06527]
Itga7 (114681739): integrin alpha-7 isoform X9 [K06583]
Itga8 (114693946): LOW QUALITY PROTEIN: integrin alpha-8 [K06584]
Itga9 (114682499): integrin alpha-9 [K06585]
Itga10 (114680916): LOW QUALITY PROTEIN: integrin alpha-10 [K06586]
Itga11 (114691660): integrin alpha-11 [K06587]
Itgb5 (114704849): LOW QUALITY PROTEIN: integrin beta-5 [K06588]
Itgb6 (114692435): integrin beta-6 isoform X1 [K06589]
Itgb7 (114696632): integrin beta-7 isoform X1 [K06590]
Itgb8 (114701036): integrin beta-8 [K06591]
114704406: integrin alpha D [K06594]
Madcam1 (114684113): mucosal vascular addressin cell adhesion molecule 1 [K06779]
Npnt (114682972): nephronectin [K06824]
Fbn1 (114683899): fibrillin-1 isoform X1 [K06825]
Mtor (114709670): LOW QUALITY PROTEIN: serine/threonine-protein kinase mTOR [K07203; EC 2.7.11.1]
Rac2 (114694231): ras-related C3 botulinum toxin substrate 2 [K07860]
Rac3 (114680645): ras-related C3 botulinum toxin substrate 3 isoform X1 [K07861]
Col9a1 (114692317): collagen alpha-1(IX) chain isoform X2 [K08131]
Col9a3 (114704195): collagen alpha-3(IX) chain isoform X1 [K08131]
Col9a2 (114704920): collagen alpha-2(IX) chain isoform X1 [K08131]
Ccnd2 (114701440): G1/S-specific cyclin-D2 [K10151]
Ccnd3 (114705331): G1/S-specific cyclin-D3 isoform X1 [K10152]
Tgfb1 (114685302): transforming growth factor beta-1 proprotein [K13375]
Thbs1 (114705915): LOW QUALITY PROTEIN: thrombospondin-1 [K16857]
Vegfb (114680692): vascular endothelial growth factor B isoform X1 [K16858]
Pgf (114698087): placenta growth factor isoform X1 [K16859]
Fermt1 (114699538): fermitin family homolog 1 [K17082]
Fermt2 (114696049): fermitin family homolog 2 isoform X1 [K17083]
Fermt3 (114680687): fermitin family homolog 3 [K17084]
Pdgfb (114694276): platelet-derived growth factor subunit B isoform X1 [K17386]
114688364: collagen type II alpha [K19719]
Col2a1 (114708534): collagen alpha-1(II) chain isoform X1 [K19719]
Nck2 (114690832): cytoplasmic protein NCK2 [K19862]
Dmp1 (114691859): dentin matrix acidic phosphoprotein 1 [K23328]
Lims2 (114691650): LIM and senescent cell antigen-like-containing domain protein 2 isoform X1 [K23354]
Lims1 (114708903): LIM and senescent cell antigen-like-containing domain protein 1 isoform X3 [K23354]
Fras1 (114695713): extracelluar matrix protein FRAS1 [K23379]
Frem1 (114695830): FRAS1-related extracelluar matrix protein 1/2 [K23380]
Frem2 (114695864): FRAS1-related extracelluar matrix protein 1/2 [K23380]
Dspp (114691858): dentin sialophosphoprotein [K23573]
Flnb (114680721): filamin-B isoform X1 [K27392]
